EMBL GEMs Sphingorhabdus flavimaris SMR4y: Transport, Outer Membrane Porin
Organism: Sphingorhabdus flavimaris SMR4y
55 reactions and 5 genes.
The model file names no subsystems; reactions are grouped by the subsystem or pathway that their identifiers have in BiGG, VMH, KEGG or MetaCyc, so a group may be only a fragment of its pathway.

- Acetate [extracellular space] <=> Acetate [periplasm]. Acetate transport via diffusion (extracellular to periplasm), encoded by WP_089134526.1 or WP_089134778.1.
- D-Alanyl-D-alanine [extracellular space] <=> D-Alanyl-D-alanine [periplasm]. D-alanyl-D-alanine (DalaDala) transport via diffusion (extracellular to periplasm), no gene assigned.
- N-Acetyl-D-glucosamine(anhydrous)N-Acetylmuramic acid [extracellular space] <=> N-Acetyl-D-glucosamine(anhydrous)N-Acetylmuramic acid [periplasm]. GlcNAc-anhMurNAc transport via diffusion (extracellular to periplasm), no gene assigned.
- L-Aspartate [extracellular space] <=> L-Aspartate [periplasm]. L-aspartate transport via diffusion (extracellular to periplasm), no gene assigned.
- Butyrate (n-C4:0) [extracellular space] <=> Butyrate (n-C4:0) [periplasm]. Butyrate transport via diffusion (extracellular to periplasm), encoded by WP_089134526.1 or WP_089134778.1.
- Calcium [extracellular space] <=> Calcium [periplasm]. Calcium (Ca+2) transport via diffusion (extracellular to periplasm) (EC 3.6.3.8), encoded by WP_089134526.1 or WP_089134778.1.
- Cadmium [extracellular space] <=> Cadmium [periplasm]. Cadmium (Cd+2) transport via diffusion (extracellular to periplasm), encoded by WP_089134526.1 or WP_089134778.1.
- Chloride [extracellular space] <=> Chloride [periplasm]. Chloride (Cl-1) transport via diffusion (extracellular to periplasm), encoded by WP_089134526.1 or WP_089134778.1.
- CO2 [extracellular space] <=> CO2 [periplasm]. CO2 transport via diffusion (extracellular to periplasm), encoded by WP_089134526.1 or WP_089134778.1.
- Co2+ [extracellular space] <=> Co2+ [periplasm]. Cobalt (Co+2) transport via diffusion (extracellular to periplasm), encoded by WP_089134526.1 or WP_089134778.1.
- Cu2+ [extracellular space] <=> Cu2+ [periplasm]. Copper (Cu+2) transport via diffusion (extracellular to periplasm), encoded by WP_089134526.1 or WP_089134778.1.
- Cu+ [extracellular space] <=> Cu+ [periplasm]. Copper (Cu+1) transport via diffusion (extracellular to periplasm), encoded by WP_089134526.1 or WP_089134778.1.
- D-Alanine [extracellular space] <=> D-Alanine [periplasm]. D-Alanine transport via diffusion (extracellular to periplasm), no gene assigned.
- D Arabinose [extracellular space] <=> D Arabinose [periplasm]. D-arabinose transport via diffusion (extracellular to periplasm), encoded by WP_089133884.1.
- Decanoate (n-C10:0) [extracellular space] <=> Decanoate (n-C10:0) [periplasm]. Decanoate transport via diffusion (extracellular to periplasm), no gene assigned.
- Ethanol [extracellular space] <=> Ethanol [periplasm]. Ethanol transport via diffusion (extracellular to periplasm), encoded by WP_089134526.1 or WP_089134778.1.
- Fe2+ [extracellular space] <=> Fe2+ [periplasm]. Iron (II) transport via diffusion (extracellular to periplasm), encoded by WP_089134526.1 or WP_089134778.1.
- Fe3+ [extracellular space] <=> Fe3+ [periplasm]. Iron (III) transport via diffusion (extracellular to periplasm), encoded by WP_089134526.1 or WP_089134778.1.
- Formamide [extracellular space] <=> Formamide [periplasm]. Formamide transport via diffusion extracellular to periplasm, no gene assigned.
- Formate [extracellular space] <=> Formate [periplasm]. Formate transport via diffusion (extracellular to periplasm), encoded by WP_089134526.1 or WP_089134778.1.
- D-Galacturonate [extracellular space] <=> D-Galacturonate [periplasm]. D-galacturonate transport via diffusion (extracellular to periplasm), encoded by WP_089134526.1 or WP_089134778.1.
- D-Glucose [extracellular space] <=> D-Glucose [periplasm]. Glucose transport via diffusion (extracellular to periplasm), no gene assigned.
- D-Glucuronate [extracellular space] <=> D-Glucuronate [periplasm]. D-glucuronat transport via diffusion (extracellular to periplasm), encoded by WP_089134526.1 or WP_089134778.1.
- Glycerol [extracellular space] <=> Glycerol [periplasm]. Glycerol transport via diffusion (extracellular to periplasm), encoded by WP_089134526.1 or WP_089134778.1.
- H2O [extracellular space] <=> H2O [periplasm]. H2O transport via diffusion (extracellular to periplasm), encoded by WP_089134526.1 or WP_089134754.1 or WP_089134778.1 or WP_089134954.1 (can also be spontaneous).
- Hydrogen sulfide [extracellular space] <=> Hydrogen sulfide [periplasm]. H2s transport via diffusion (extracellular to periplasm), no gene assigned.
- H2 [extracellular space] <=> H2 [periplasm]. Hydrogen transport via diffusion (extracellular to periplasm), encoded by WP_089134526.1 or WP_089134778.1.
- H+ [extracellular space] <=> H+ [periplasm]. Proton transport via diffusion (extracellular to periplasm), encoded by WP_089134526.1 or WP_089134778.1.
- Hypoxanthine [extracellular space] <=> Hypoxanthine [periplasm]. Hypoxanthine transport via diffusion (extracellular to periplasm), encoded by WP_089134526.1 or WP_089134778.1.
- L-Isoleucine [extracellular space] <=> L-Isoleucine [periplasm]. L-isoleucine transport via diffusion (extracellular to periplasm), encoded by WP_089134526.1 or WP_089134778.1.
- Indole [extracellular space] <=> Indole [periplasm]. Indole transport via diffusion (extracellular to periplasm), no gene assigned.
- Potassium [extracellular space] <=> Potassium [periplasm]. Potassium transport via diffusion (extracellular to periplasm), encoded by WP_089134526.1 or WP_089134778.1.
- L-alanine-D-glutamate [extracellular space] <=> L-alanine-D-glutamate [periplasm]. L-alanyl-D-glutamate transport via diffusion (extracellular to periplasm), no gene assigned.
- L-alanine-L-glutamate [extracellular space] <=> L-alanine-L-glutamate [periplasm]. L-alanyl-L-glutamate transport via diffusion (extracellular to periplasm), no gene assigned.
- L-Leucine [extracellular space] <=> L-Leucine [periplasm]. L-leucine transport via diffusion (extracellular to periplasm), encoded by WP_089134526.1 or WP_089134778.1.
- Melibiose [extracellular space] <=> Melibiose [periplasm]. Melibiose transport via diffusion (extracellular to periplasm), no gene assigned.
- Methanol [extracellular space] <=> Methanol [periplasm]. Methanol transport via diffusion (extracellular to periplasm), encoded by WP_089134526.1 or WP_089134778.1.
- Magnesium [extracellular space] <=> Magnesium [periplasm]. Magnesium (Mg+2) transport via diffusion (extracellular to periplasm), encoded by WP_089134526.1 or WP_089134778.1.
- Mn2+ [extracellular space] <=> Mn2+ [periplasm]. Manganese (Mn+2) transport via diffusion (extracellular to periplasm), encoded by WP_089134526.1 or WP_089134778.1.
- Molybdate [extracellular space] <=> Molybdate [periplasm]. Molybdate transport via diffusion (extracellular to periplasm), encoded by WP_089134526.1 or WP_089134778.1.
- Sodium [extracellular space] <=> Sodium [periplasm]. Sodium transport via diffusion (extracellular to periplasm), encoded by WP_089134526.1 or WP_089134778.1.
- Ammonium [extracellular space] <=> Ammonium [periplasm]. Ammonia transport via diffusion (extracellular to periplasm), encoded by WP_089134526.1 or WP_089134778.1 (can also be spontaneous).
- Nickel [extracellular space] <=> Nickel [periplasm]. Nickel transport via diffusion (extracellular to periplasm), encoded by WP_089134526.1 or WP_089134778.1.
- Nitrite [extracellular space] <=> Nitrite [periplasm]. Nitrite transport via diffusion (extracellular to periplasm), encoded by WP_089134526.1 or WP_089134778.1.
- Nitrate [extracellular space] <=> Nitrate [periplasm]. Nitrate transport via diffusion (extracellular to periplasm), encoded by WP_089134526.1 or WP_089134778.1.
- Octanoate (n-C8:0) [extracellular space] <=> Octanoate (n-C8:0) [periplasm]. Octanoate transport via diffusion (extracellular to periplasm), no gene assigned.
- Phosphate [extracellular space] <=> Phosphate [periplasm]. Phosphate transport via diffusion (extracellular to periplasm), encoded by WP_089134526.1 or WP_089134778.1.
- Propionate (n-C3:0) [extracellular space] <=> Propionate (n-C3:0) [periplasm]. Propionate transport via diffusion, encoded by WP_089134526.1 or WP_089134778.1.
- L-Prolinylglycine [extracellular space] <=> L-Prolinylglycine [periplasm]. L-Prolinylglycine transport via diffusion (extracellular to periplasm), no gene assigned.
- Pyruvate [extracellular space] <=> Pyruvate [periplasm]. Pyruvate transport via diffusion (extracellular to periplasm), encoded by WP_089134526.1 or WP_089134778.1.
- Sulfite [extracellular space] <=> Sulfite [periplasm]. Sulfite transport via diffusion (extracellular to periplasm), encoded by WP_089134526.1 or WP_089134778.1.
- Sulfate [extracellular space] <=> Sulfate [periplasm]. Sulfate transport via diffusion (extracellular to periplasm), encoded by WP_089134526.1 or WP_089134778.1.
- Thiosulfate [extracellular space] <=> Thiosulfate [periplasm]. Thiosulfate transport via diffusion (extracellular to periplasm), encoded by WP_089134526.1 or WP_089134778.1.
- L-Valine [extracellular space] <=> L-Valine [periplasm]. L-valine transport via diffusion (extracellular to periplasm), encoded by WP_089134526.1 or WP_089134778.1.
- Zinc [extracellular space] <=> Zinc [periplasm]. Zinc (Zn+2) transport via diffusion (extracellular to periplasm), encoded by WP_089134526.1 or WP_089134778.1.

Genes: WP_089134526.1, WP_089134778.1, WP_089133884.1, WP_089134754.1, WP_089134954.1